Proteasomal Pup-dependent pathway in Mycolicibacterium vaccae ATCC 25954

Class: Protein degradation. Proteins placed by automatic annotation (unreviewed entries).

Other members. Genes: MVAC_29503 (K0UBK5), pup (MVAC_29498, K0UH31), pafA (MVAC_27559, K0UIH2), prcA (MVAC_29488, K0UNW6), prcB (MVAC_29493, K0UZV7)
